Beta-catenin independent WNT signaling

Organism: Rattus norvegicus
Source: Reactome R-RNO-3858494; GO: non-canonical Wnt signaling pathway (GO:0035567)

Inferred computationally, by protein orthology, from the curated human pathway; names of forms and residue numbers follow that pathway's proteins.

PMID: 22935904, 23256519, 7739543, 23140633, 21903638, 8065359

Part of: Signaling by WNT
Contains the pathways:
- PCP/CE pathway
- Ca2+ pathway

Genes (sub-pathways included) (106): A0A8I5ZNE7, Adrm1, Ap2a1, Ap2a2, Ap2b1, Ap2m1, Ap2s1, Arrb2, Calm3, Camk2a, Clta, Cltb, Cltc, Ctnnb1, Daam1, Dvl1, Dvl2, Dvl3, Fzd1, Fzd2, Fzd3, Fzd4, Fzd5, Fzd6, Fzd7, Fzd8, Gnao1, Gnat2, Gnb1, Gnb2, Gnb3, Gnb4, Gnb5, Gng10-ps1, Gng11, Gng12, Gng3, Gng4, Gng5, Gng7, Gng8, Gngt1, Kras, Lef1, Map3k7, Nfatc1, Nlk, Pard6a, Pde6a, Pde6b, Pde6g, Pfn1, Ppp3ca, Ppp3cb, Ppp3r1, Prickle1, Prkca, Prkcb, Prkcg, Psma1, Psma2, Psma3, Psma4, Psma5, Psma6, Psma7, Psmb1, Psmb2, Psmb3, Psmb4, Psmb5, Psmb6, Psmb6l1, Psmb7, Psmc1, Psmc2, Psmc3, Psmc4, Psmc5, Psmd1, Psmd11, Psmd12, Psmd13, Psmd2, Psmd6, Psmd7, Psmd8, Q4V8E2, Rac1, Rac2, Rac3, Rhoa, Ror1, Ror2, Rps27a, Smurf1, Smurf2, Tcf7l2, Uba52, Ubb, Ubc, Wnt1, Wnt11, Wnt4, Wnt5a, Wnt5b